Organism: Petunia axillaris
Source: MapMan bin assignment (PLAZA 5.0)

Genes assigned to this bin (1):
- Peaxi162Scf00021g00235

MapMan bin: Protein homeostasis > proteolysis > serine-type peptidase activities > S8-class protease (subtilisin) families > protease (SBT4)
Identifier: 19.4.2.1.4
Parent bin: Protein homeostasis > proteolysis > serine-type peptidase activities > S8-class protease (subtilisin) families
